[NiFe] hydrogenase maturation in Pyrobaculum calidifontis JCM 11548

Class: Protein modification. Proteins placed by automatic annotation (unreviewed entries).

Member. Genes: Pcal_1564 (A3MWG5)
  C-terminal L-cysteinyl-[HypE protein] + carbamoyl phosphate + ATP + H2O = C-terminal S-carboxamide-L-cysteinyl-[HypE protein] + AMP + phosphate + diphosphate + H(+) [RHEA:55636]
